L-histidine biosynthesis in Luteimicrobium xylanilyticum

Class: Amino-acid biosynthesis. Proteins placed by automatic annotation (unreviewed entries).

Sub-pathway: L-histidine from 5-phospho-alpha-D-ribose 1-diphosphate
Step 1 of 9: ATP phosphoribosyltransferase (EC 2.4.2.17). Genes: hisG (KDY119_01831, A0A5P9QAD1)
  1-(5-phospho-beta-D-ribosyl)-ATP + diphosphate = 5-phospho-alpha-D-ribose 1-diphosphate + ATP [RHEA:18473]
Step 2 of 9: phosphoribosyl-ATP diphosphatase (EC 3.6.1.31). Genes: hisE (KDY119_01832, A0A5P9QB19)
  1-(5-phospho-beta-D-ribosyl)-ATP + H2O = 1-(5-phospho-beta-D-ribosyl)-5'-AMP + diphosphate + H(+) [RHEA:22828]
Step 3 of 9: phosphoribosyl-AMP cyclohydrolase (EC 3.5.4.19); phosphoribosyl-ATP diphosphatase (EC 3.6.1.31). Genes: hisI (KDY119_01699, A0A5P9QA12)
  1-(5-phospho-beta-D-ribosyl)-5'-AMP + H2O = 1-(5-phospho-beta-D-ribosyl)-5-[(5-phospho-beta-D-ribosylamino)methylideneamino]imidazole-4-carboxamide [RHEA:20049]
  1-(5-phospho-beta-D-ribosyl)-ATP + H2O = 1-(5-phospho-beta-D-ribosyl)-5'-AMP + diphosphate + H(+) [RHEA:22828]
Step 4 of 9: 1-(5-phosphoribosyl)-5-[(5-phosphoribosylamino)methylideneamino]imidazole-4-carboxamide isomerase (EC 5.3.1.16). Genes: hisA (KDY119_01528, A0A5P9QAD3)
  1-(5-phospho-beta-D-ribosyl)-5-[(5-phospho-beta-D-ribosylamino)methylideneamino]imidazole-4-carboxamide = 5-[(5-phospho-1-deoxy-D-ribulos-1-ylimino)methylamino]-1-(5-phospho-beta-D-ribosyl)imidazole-4-carboxamide [RHEA:15469]
Step 5 of 9: imidazole glycerol-phosphate synthase (EC 4.3.2.10). Genes: hisF (KDY119_01694, A0A5P9Q9S5)
  5-[(5-phospho-1-deoxy-D-ribulos-1-ylimino)methylamino]-1-(5-phospho-beta-D-ribosyl)imidazole-4-carboxamide + L-glutamine = D-erythro-1-(imidazol-4-yl)glycerol 3-phosphate + 5-amino-1-(5-phospho-beta-D-ribosyl)imidazole-4-carboxamide + L-glutamate + H(+) [RHEA:24793]
Step 5 of 9: imidazole glycerol-phosphate synthase (EC 4.3.2.10); glutaminase (EC 3.5.1.2). Genes: hisH (KDY119_01527, A0A5P9Q9A3)
  5-[(5-phospho-1-deoxy-D-ribulos-1-ylimino)methylamino]-1-(5-phospho-beta-D-ribosyl)imidazole-4-carboxamide + L-glutamine = D-erythro-1-(imidazol-4-yl)glycerol 3-phosphate + 5-amino-1-(5-phospho-beta-D-ribosyl)imidazole-4-carboxamide + L-glutamate + H(+) [RHEA:24793]
  L-glutamine + H2O = L-glutamate + NH4(+) [RHEA:15889]
Step 6 of 9: imidazoleglycerol-phosphate dehydratase (EC 4.2.1.19). Genes: hisB (KDY119_01525, A0A5P9Q9J1)
  D-erythro-1-(imidazol-4-yl)glycerol 3-phosphate = 3-(imidazol-4-yl)-2-oxopropyl phosphate + H2O [RHEA:11040]
Step 7 of 9: histidinol-phosphate transaminase (EC 2.6.1.9). Genes: hisC (KDY119_01524, A0A5P9Q9A0)
  L-histidinol phosphate + 2-oxoglutarate = 3-(imidazol-4-yl)-2-oxopropyl phosphate + L-glutamate [RHEA:23744]
Step 8 of 9: histidinol-phosphatase (EC 3.1.3.15). Genes: hisN (KDY119_02547, A0A5P9QC41)
  L-histidinol phosphate + H2O = L-histidinol + phosphate [RHEA:14465]
Step 9 of 9: histidinol dehydrogenase (EC 1.1.1.23). Genes: hisD (KDY119_01520, A0A5P9Q9B7)
  L-histidinol + 2 NAD(+) + H2O = L-histidine + 2 NADH + 3 H(+) [RHEA:20641]
